Carbohydrate-active enzymes of one genome, by CAZy family (locus or protein name [GenBank protein]).
Glycoside Hydrolases (GH) in 24 proteins; GlycosylTransferases (GT) in 52 proteins; Carbohydrate Esterases (CE) in 3 proteins; Carbohydrate-Binding Modules (CBM) in 6 proteins

GH2
  SGO26_17535 [XUT88001.1]
GH3
  SGO26_20160 (BglX) [XUT89012.1]
  SGO26_11160 (NagZ) [XUT84024.1]
GH8
  SGO26_10960 (BcsZ) [XUT83990.1]
GH15
  SGO26_01995 [XUT86662.1]
GH23
  SGO26_12445 [XUT84264.1]
  SGO26_11705 [XUT84125.1]
  SGO26_14325 [XUT84616.1]
  SGO26_00900 [XUT85254.1]
  SGO26_01890 [XUT85443.1]
GH23+CBM50+CBM50
  SGO26_10730 [XUT83947.1]
GH24
  SGO26_03710 [XUT85785.1]
  SGO26_03750 [XUT85793.1]
GH73
  SGO26_28060 (FlgJ) [XUT87790.1]
GH102
  SGO26_14695 [XUT84679.1]
GH103
  SGO26_04160 (MltB) [XUT85868.1]
GH104
  SGO26_09375 [XUT83701.1]
GH114
  SGO26_14955 [XUT84726.1]
GH166+CE21
  SGO26_20950 [XUT88636.1]
GH186
  SGO26_23355 [XUT86906.1]
  SGO26_20165 [XUT89013.1]
GH193
  SGO26_06925 [XUT86380.1]
GHnc
  SGO26_29045 [XUT89463.1]
  SGO26_28710 [XUT89402.1]
GT1
  SGO26_11955 [XUT84171.1]
GT2
  SGO26_10985 (BcsA) [XUT83995.1]
  SGO26_12635 [XUT86761.1]
  SGO26_08195 [XUT86621.1]
  SGO26_03390 [XUT85724.1]
  SGO26_21890 [XUT88815.1]
  SGO26_21030 [XUT88651.1]
  SGO26_18745 [XUT88225.1]
  SGO26_22335 [XUT88896.1]
  SGO26_04280 [XUT85892.1]
  SGO26_23350 (MdoH) [XUT86905.1]
  SGO26_23015 [XUT86845.1]
GT4
  SGO26_05040 [XUT86036.1]
  SGO26_12585 [XUT84289.1]
  SGO26_20975 (PelF) [XUT88640.1]
  SGO26_17470 [XUT87992.1]
  SGO26_12285 (fragment) [XUT84234.1]
  SGO26_12620 [XUT84296.1]
  SGO26_12575 [XUT84287.1]
  SGO26_17465 (fragment) [XUT87991.1]
  SGO26_17455 [XUT87989.1]
  SGO26_04275 [XUT85891.1]
  SGO26_12565 [XUT84285.1]
GT9
  SGO26_02640 (WaaF) [XUT85582.1]
  SGO26_12555 (WaaC) [XUT84283.1]
  SGO26_10825 (WaaC) [XUT83965.1]
GT19
  SGO26_07240 (LpxB) [XUT86440.1]
GT20
  SGO26_02000 (OtsA) [XUT85464.1]
GT21
  SGO26_15830 (HpnI) [XUT84883.1]
GT28
  SGO26_14475 (MurG) [XUT84644.1]
GT30
  SGO26_12550 (WaaA) [XUT84282.1]
GT41
  SGO26_26730 [XUT87540.1]
GT51
  SGO26_02975 [XUT85648.1]
  SGO26_20145 [XUT88483.1]
  SGO26_15205 [XUT84772.1]
  SGO26_10505 [XUT83904.1]
  SGO26_16455 (PbpC) [XUT85003.1]
  SGO26_14110 (MtgA) [XUT86775.1]
  SGO26_23715 [XUT86972.1]
GT83
  SGO26_23005 [XUT86843.1]
  SGO26_22350 [XUT88899.1]
  SGO26_23670 [XUT86964.1]
  SGO26_22985 (fragment) [XUT89039.1]
GT104
  SGO26_11150 (EarP) [XUT84022.1]
GT107+GT107
  SGO26_12265 [XUT84230.1]
  SGO26_18125 [XUT88112.1]
GT119
  SGO26_00290 (RodA) [XUT85140.1]
  SGO26_14480 (FtsW) [XUT84645.1]
GT121
  SGO26_12540 (fragment) [XUT84280.1]
  SGO26_02595 [XUT85573.1]
GTnc
  SGO26_12630 [XUT84298.1]
  SGO26_18165 (fragment) [XUT88119.1]
CE4
  SGO26_04930 (PuuE) [XUT86014.1]
CE11
  SGO26_14440 (LpxC) [XUT84637.1]
CBM50
  SGO26_10290 [XUT83869.1]
  SGO26_16640 [XUT85039.1]
  SGO26_20990 [XUT88643.1]
  SGO26_05100 (LysM) [XUT86047.1]
  SGO26_05700 [XUT86158.1]

This is Cupriavidus metallidurans CML2.